MapMan bin: Lipid metabolism > fatty acid biosynthesis > fatty acid desaturation > delta-12/delta-15 fatty acid desaturase (FAD2/3/6-8)
Species: Lonicera japonica
Database: MapMan bin assignment (PLAZA 5.0)
Identifier: 5.1.7.3
Parent bin: Lipid metabolism > fatty acid biosynthesis > fatty acid desaturation

Genes assigned to this bin (8):
- Lj1A136T32
- Lj1C133T1
- Lj2A73T33
- Lj2P672T36
- Lj7A458T46
- Lj8A66T49
- Lj9C716G3
- Lju124C26T12
